A pathway in Gallus gallus.

How the pathway is wired (the order is not curated; it follows the arrows of the diagram):
1. RTK leads to PI3K
2. PI3K leads to AKT1
3. AKT1 inhibits TSC1:TSC2 complex
4. AKT1 leads to DEPDC6:MLST8:MTOR:RPTOR:AKT1S1 complex
5. TSC1:TSC2 complex inhibits RHEB (PMID 23792563)
6. RHEB leads to DEPDC6:MLST8:MTOR:RPTOR:AKT1S1 complex (with SQSTM1; PMID 23792563)
7. DEPDC6:MLST8:MTOR:RPTOR:AKT1S1 complex leads to Cell migration and invasion ([Protein translation]) (dashed line)
8. DEPDC6:MLST8:MTOR:RPTOR:AKT1S1 complex leads to HIF1A
9. DEPDC6:MLST8:MTOR:RPTOR:AKT1S1 complex leads to (KCNJ2, EFCAB3, ENPP3, [Cell proliferation], CAMK1, BHLHE41, CDH13, CEP290, KSR1, PGBD5, PLOD2, SSPN, RAPGEF5, ZEB1, TOX2) (dashed line)
10. HIF1A leads to HIF1A {Ub} (promoted by VHL)
11. HIF1A leads to HIF1A:ARNT complex (promoted by ARNT [nucleus])
12. HIF1A {Ub} leads to degradation
13. HIF1A:ARNT complex leads to HIF1A:ARNT:EP300:CREBBP complex (promoted by (EP300, CREBBP))
14. HIF1A:ARNT:EP300:CREBBP complex -> EGFR [nucleus] (transcription/translation) (PDGFB and TGFB1,2,3 as targets of HIF1A based on KEGG (http://www.genome.jp/kegg-bin/show_pathway?hsa05211))
15. HIF1A:ARNT:EP300:CREBBP complex -> SLC2A1 [nucleus] (transcription/translation) (PDGFB and TGFB1,2,3 as targets of HIF1A based on KEGG (http://www.genome.jp/kegg-bin/show_pathway?hsa05211))
16. HIF1A:ARNT:EP300:CREBBP complex -> (VEGFA, PDGFB) (transcription/translation) (PDGFB and TGFB1,2,3 as targets of HIF1A based on KEGG (http://www.genome.jp/kegg-bin/show_pathway?hsa05211))
17. HIF1A:ARNT:EP300:CREBBP complex -> PKLR [nucleus] (transcription/translation) (PDGFB and TGFB1,2,3 as targets of HIF1A based on KEGG (http://www.genome.jp/kegg-bin/show_pathway?hsa05211))
18. EGFR [nucleus] leads to (KCNJ2, EFCAB3, ENPP3, [Cell proliferation], CAMK1, BHLHE41, CDH13, CEP290, KSR1, PGBD5, PLOD2, SSPN, RAPGEF5, ZEB1, TOX2) (dashed line)
19. SLC2A1 [nucleus] leads to (HK3, [Glycolysis], HK1, HK2, GPI, PFKL, PFKP, PFKM, ALDOA, ALDOB, ALDOC, TPI1, GAPDH, PGK2, PGM1, PGM2, ENO1, ENO2, ENO3, PHGDH, PSAT1, PSPH, SHMT1, SHMT2, SDS, SDSL, PKLR, LDHA, LDHB, LDHD, LDHC) (dashed line)
20. PKLR [nucleus] leads to STAT3 {P at Tyr705} [nucleus] (PMID 22306293)
21. STAT3 {P at Tyr705} [nucleus] -> (MAP2K5, HIF1A) (transcription/translation) (inhibited by PBRM1 [nucleus]; PMID 24058770, 28329682)
22. GRB10 {Me} inhibits PI3K (PMID 23792563)
23. AMPK inhibits (ACACA, ACACB) (PMID 23792563)
24. AMPK leads to TSC2 (AMPK phosphorylates TSC2 (https://www.ncbi.nlm.nih.gov/pmc/articles/PMC2735030/); PMID 23792563)
25. (ACACA, ACACB) leads to (FASN, [Fatty acid synthesis], ACLY, MDH1, ME1)
26. Glucose leads to gga-mir-21 {Me} (PMID 21613227)
27. gga-mir-21 {Me} inhibits PTEN (PMID 23792563)
28. PTEN inhibits PI3K
29. (PT-2385, ARO-HIF2, Belzutifan) inhibits HIF1A
30. VEGFA [nucleus] leads to (PDGFRA, FLT1, [Angiogenesis], PDGFRB, KDR) (dashed line)
31. PDGFB [nucleus] leads to (PDGFRA, FLT1, [Angiogenesis], PDGFRB, KDR) (dashed line; http://www.genome.jp/kegg-bin/show_pathway?hsa05211)
32. HIF1A [nucleus] leads to HIF1A (PMID 24058770)
33. H3 {Me at K9, Me at K36} [nucleus] is converted to H3 [nucleus] (promoted by (SETD2, KDM5C))
34. H3 [nucleus] leads to Genomic instability and aneuploidy Deficiency of DNA mismatch repair system [nucleus] (dashed line)
35. H2 {Ub at K119} [nucleus] is converted to H2 [nucleus] (promoted by (PBRM1, BAP1))
36. H2 [nucleus] leads to Genomic instability and aneuploidy Deficiency of DNA mismatch repair system [nucleus] (dashed line)

Members (77): DEPDC6, ACACA, KCNJ2, EFCAB3, FASN, ENPP3, HK3, PDGFRA, FLT1, MAP2K5, STAT3, EGFR, CAMK1, AKT1, MLST8, SQSTM1, MTOR, RPTOR, TSC1, EP300, GRB10, gga-mir-21, PTEN, SLC2A1, VEGFA, RHEB, VHL, HIF1A, ARNT, PBRM1, SETD2, BAP1, TSC2, PDGFB, CREBBP, ACACB, ACLY, MDH1, ME1, HK1, HK2, GPI, PFKL, PFKP, PFKM, ALDOA, ALDOB, ALDOC, TPI1, GAPDH, PGK2, PGM1, PGM2, ENO1, ENO2, ENO3, PHGDH, PSAT1, PSPH, SHMT1, SDSL, PKLR, LDHA, LDHB, LDHD, PDGFRB, KDR, BHLHE41, CDH13, CEP290, KSR1, PGBD5, PLOD2, SSPN, RAPGEF5, ZEB1, TOX2

Compounds: PT-2385 (ChEBI 233314), Glucose (CHEBI:17234), ARO-HIF2, Belzutifan (PubChem-compound 117947097)

Pathway name: Clear cell renal cell carcinoma pathways
Gallus gallus pathway, WikiPathways WP4018
This pathway was inferred from Homo sapiens pathway WP4018.gpml (WP4018_r142395) with a 82.0% conversion rate.
Classified as: kidney proximal convoluted tubule epithelial cell; signaling pathway; kidney cell; clear cell renal cell carcinoma

Inactivation of VHL due to mutation or DNA methylation is an early event in ccRCC that leads to accumulation of the transcription factor HIF-α, which dimerizes with HIF-β and translocates to the nucleus. The resulting HIF-α–HIF-β-induced up-regulation of downstream genes promotes cell proliferation, glucose uptake, glycolysis, and angiogenesis. 

Mutations in chromatin remodelers and histone modifiers including PBRM1, SETD2, BAP1 and KDM5C lead to global abnormal gene expression patterns, and deficiency in DNA repair, which contributes to genomic instability. 

Activation of PI3K–mTOR signaling promotes cell proliferation and tumor aggression, and increases translation of HIF-α, leading to enhanced HIF-α-mediated gene expression. The proposed development pattern of ccRCC is based on tumor evolution analyses and current understanding of genomic variation.

Description adapted from "Precision medicine from the renal cancer genome", Riazalhosseini and Lathrop.

Additional sources of information:
mTORC1 complex is based on Wikipedia. PDGFB and TGFB as targets of HIF1A based on KEGG. 
Phosphorylation sites were added based on information from PhosphoSitePlus (R), www.phosphosite.org.

Linked pathways: Fatty acid synthesis; Cell proliferation; Glycolysis; Protein translation; Angiogenesis
Diagram labels: Activation of PI3K-mTOR pathway; Proteasome degradation; Nucleus; Malfunction of epigenetic machinery
Literature for components:
- PT-2385: PMID 40677703
- ARO-HIF2: PMID 40677703
- Belzutifan: PMID 40677703
- PDGFB: PMID 40677703
References:
- (2013) Comprehensive molecular characterization of clear cell renal cell carcinoma. Nature. PMID 23792563
- Wang B et al. (2025) Advances in immunotherapy and targeted therapy for advanced clear-cell renal cell carcinoma: current strategies and future directions. Front Immunol. PMID 40677703
- Nargund AM et al. (2017) The SWI/SNF Protein PBRM1 Restrains VHL-Loss-Driven Clear Cell Renal Cell Carcinoma. Cell Rep. PMID 28329682
- Von Roemeling CA et al. (2014) Functional genomics identifies novel genes essential for clear cell renal cell carcinoma tumor cell proliferation and migration. Oncotarget. PMID 24979721
- Riazalhosseini Y et al. (2016) Precision medicine from the renal cancer genome. Nat Rev Nephrol. PMID 27694978
- Hornbeck PV et al. (2015) PhosphoSitePlus, 2014: mutations, PTMs and recalibrations. Nucleic Acids Res. PMID 25514926
- Dey N et al. (2011) MicroRNA-21 orchestrates high glucose-induced signals to TOR complex 1, resulting in renal cell pathology in diabetes. J Biol Chem. PMID 21613227
- Demaria M et al. (2012) PKM2, STAT3 and HIF-1α: The Warburg's vicious circle. JAKSTAT. PMID 24058770
- Gao X et al. (2012) Pyruvate kinase M2 regulates gene transcription by acting as a protein kinase. Mol Cell. PMID 22306293